A KEGG organism pathway
Organism: Vibrio sp. EJY3 (Prokaryotes > Bacteria > other Gammaproteobacteria > Vibrio)
The steps and any description are KEGG's general ones. This genome's genes are matched to them by orthology.

## Genes
- VEJY3_16316: outer membrane protein

The pathway described above: beta-Lactam resistance - Vibrio sp. EJY3
KEGG pathway vej01501
Class: Human Diseases > Drug resistance: antimicrobial

The beta-lactam antibiotics are the most widely used group of antibiotics, which exert their effect by interfering with the structural crosslinking of peptidoglycans in bacterial cell walls. Over the past decades, a rapid increase in the number of beta-lactam-resistant clinical isolates is observed. Bacterial resistance to beta-lactam antibiotics can be achieved by any of the following strategies: producing inactivating enzymes called beta-lactamases, altering the beta-lactam targets of penicillin-binding proteins (PBPs), reducing transport of beta-lactams into the periplasmic space via changes in porins, and using the mechanisms for exclusion of beta-lactams by way of efflux pumps. Resistance may result from intrinsic properties of organisms, through gene mutations, and through plasmid- and transposon-specified genes.
